AMP biosynthesis via de novo pathway in Serpentinimonas raichei

Class: Purine metabolism. Proteins placed by automatic annotation (unreviewed entries).

Sub-pathway: AMP from IMP
Step 1 of 2: adenylosuccinate synthase (EC 6.3.4.4). Genes: purA (SRAA_0681, A0A060NI39)
  IMP + L-aspartate + GTP = N(6)-(1,2-dicarboxyethyl)-AMP + GDP + phosphate + 2 H(+) [RHEA:15753]
Step 2 of 2: adenylosuccinate lyase (EC 4.3.2.2). Genes: purB (SRAA_1980, A0A060NSJ6)
  (2S)-2-[5-amino-1-(5-phospho-beta-D-ribosyl)imidazole-4-carboxamido]succinate = 5-amino-1-(5-phospho-beta-D-ribosyl)imidazole-4-carboxamide + fumarate [RHEA:23920]
  N(6)-(1,2-dicarboxyethyl)-AMP = fumarate + AMP [RHEA:16853]
